16bestgem Ascophyllum nodosum MALE: TCA cycle I (prokaryotic)
Organism: Ascophyllum nodosum
7 reactions and 23 genes.

reaction | equation | compartment | EC | gene rule | PMID
(S)-Malate hydro-lyase | (S)-malate <=> fumarate + H2O | cytosol | - | (A_nodosum_M_contig304_68_2) or (A_nodosum_M_contig209_44_1) or (A_nodosum_M_contig789_10_2) | -
succinate dehydrogenase (ubiquinone) | an electron-transfer quinone + succinate <=> an electron-transfer quinol + fumarate | cytosol | - | (A_nodosum_M_contig50_77_2) or (A_nodosum_M_contig512_17_1) or (A_nodosum_M_contig880_10_1) or (A_nodosum_M_contig469_20_1) or (A_nodosum_M_contig886_19_1) | -
IDH (ambiguous) | D-threo-isocitrate + NADP+ <=> 2-oxoglutarate + CO2 + NADPH | cytosol | - | A_nodosum_M_contig2161_11_1 | -
2-oxoglutarate dehydrogenase complex | 2-oxoglutarate + coenzyme A + NAD+ => succinyl-CoA + CO2 + NADH | cytosol | - | (A_nodosum_M_contig31_13_2) or (A_nodosum_M_contig4902_9_1 and A_nodosum_M_contig1614_1_1) or (A_nodosum_M_contig1194_7_3) or (A_nodosum_M_contig885_30_2) | -
Succinate:CoA ligase (ADP-forming) | succinate + ATP + coenzyme A <=> ADP + succinyl-CoA + phosphate | cytosol | - | (A_nodosum_M_contig1684_7_4) or (A_nodosum_M_contig62_1_2) | -
(S)-malate:NAD+ oxidoreductase | (S)-malate + NAD+ <=> oxaloacetate + NADH + H+ | cytosol | - | (A_nodosum_M_contig17_89_3) or (A_nodosum_M_contig483_27_2) or (A_nodosum_M_contig2356_10_1) or (A_nodosum_M_contig1587_6_2) or (A_nodosum_M_contig116_25_3) or (A_nodosum_M_contig483_27_2 and A_nodosum_M_contig116_25_3) | -
Citrate oxaloacetate-lyase ((pro-3S)-CH2COO- -> acetyl-CoA) | acetyl-CoA + H2O + oxaloacetate => citrate + coenzyme A + H+ | cytosol | - | (A_nodosum_M_contig1368_13_1) or (A_nodosum_M_contig828_2_2) | -